AGORA2 Rothia dentocariosa M567: Vitamin B2 metabolism
Organism: Rothia dentocariosa M567
12 reactions and 11 genes.

1. 3,4-Dihydroxy-2-butanone-4-phosphate synthase (DB4PS), EC 4.1.99.12
   D-ribulose 5-phosphate(2-) -> 3,4-dihydroxy-2-butanone 4-phosphate + Formate + H+  (cytosol)
   Genes: 563032.4."202_10_6.peg or 563032.4.203_6".peg

2. riboflavin synthase (RBFSa), EC 2.5.1.9
   4-(1-D-Ribitylamino)-5-aminouracil + 3,4-dihydroxy-2-butanone 4-phosphate -> 6,7-Dimethyl-8-(1-D-ribityl)lumazine + 2 H2O + phosphate  (cytosol)
   Genes: 563032.4.204_8.peg

3. riboflavin synthase (RBFSb), EC 2.5.1.9
   2 6,7-Dimethyl-8-(1-D-ribityl)lumazine -> 4-(1-D-Ribitylamino)-5-aminouracil + Riboflavin  (cytosol)
   Genes: 563032.4.202_10_6.peg

4. Riboflavin Kinase (RBFK), EC 2.7.1.26
   ATP + Riboflavin -> ADP + FMN + H+  (cytosol)
   Genes: 563032.4.1828_19_17.peg

5. FMN Adenylyltransferase (FMNAT), EC 2.7.7.2
   ATP + FMN + H+ -> FAD + Diphosphate  (cytosol)
   Genes: 563032.4.1828_19_17.peg

6. FMN reductase (FMNRx), EC 1.5.1.29
   FMN + H+ + NADH -> Reduced FMN + NAD+  (cytosol)
   Genes: WP_004004580.1

7. diaminohydroxyphosphoribosylaminopryrimidine deaminase (25drapp) (DHPPDA2), EC 3.5.4.26
   2,5-Diamino-6-(ribosylamino)-4-(3H)-pyrimidinone 5-phosphate + H2O + H+ -> 5-Amino-6-(5-phosphoribosylamino)uracil + Ammonium  (cytosol)
   Genes: 563032.4.200_2_5.peg

8. 5-amino-6-(5-phosphoribosylamino)uracil reductase (APRAUR), EC 1.1.1.193
   5-Amino-6-(5-phosphoribosylamino)uracil + H+ + NADPH -> 5-Amino-6-(5-phosphoribitylamino)uracil + NADP+  (cytosol)
   Genes: 563032.4.200_2_5.peg

9. Ferroxidase (FERO), EC 1.16.3.1
   4 Fe2+ + 4 H+ + O2 -> 4 Fe3+ + 2 H2O  (cytosol)
   Genes: HMPREF0734_RS05535

10. GTP cyclohydrolase II (GTPCII), EC 3.5.4.25
   GTP + 3 H2O -> 2,5-Diamino-6-hydroxy-4-(5-phosphoribosylamino)-pyrimidine + Formate + 2 H+ + Diphosphate  (cytosol)
   Genes: 563032.4."202_10_6.peg or 563032.4.203_6".peg

11. diaminohydroxyphosphoribosylaminopyrimidine deaminase (DHPPDA), EC 3.5.4.26
   2,5-Diamino-6-hydroxy-4-(5-phosphoribosylamino)-pyrimidine + H2O + H+ -> 5-Amino-6-(5-phosphoribosylamino)uracil + Ammonium  (cytosol)
   Genes: HMPREF0734_RS00995 and HMPREF0734_RS00995

12. GTP diphosphokinase (GTPDPK), EC 2.7.6.5
   ATP + GTP -> AMP + Guanosine 3-diphosphate 5-triphosphate + H+  (cytosol)
   Genes: HMPREF0734_RS01945 or WP_004004750.1